Nucleotide excision repair - Corynebacterium faecale
KEGG pathway cfac03420
Organism: Corynebacterium faecale (Prokaryotes > Bacteria > Actinomycetota > Corynebacterium)
Derived from the reference map by orthology, which does not show that the pathway is active here.
Class: Genetic Information Processing > Replication and repair

Genes
* mfd (CFAEC_04275): Transcription-repair-coupling factor [K03723; EC 5.6.2.4]
* uvrA2 (CFAEC_06580): UvrABC system protein [K03701]
* uvrB (CFAEC_06535): UvrABC system protein [K03702]
* uvrC (CFAEC_07610): UvrABC system protein [K03703]
